Other glycan degradation - Macaca thibetana thibetana (Pere David's macaque)
KEGG pathway mthb00511
Organism: Macaca thibetana thibetana (Pere David's macaque) (Eukaryotes > Animals > Mammals > Primates)
Projected from a reference pathway through KEGG orthologs, so not all of it need apply to this organism.
Class: Metabolism > Glycan biosynthesis and metabolism

## Genes
NEU1 (126953207): sialidase-1 [K01186; EC 3.2.1.18]
MAN2C1 (126959989): alpha-mannosidase 2C1 isoform X1 [K01191; EC 3.2.1.24]
MANBA (126955391): beta-mannosidase [K01192; EC 3.2.1.25]
126933930: glucosylceramidase [K01201; EC 3.2.1.45]
ENGASE (126939177): mannosyl-glycoprotein endo-beta-N-acetylglucosaminidase [K01227; EC 3.2.1.96]
AGA (126954328): N4-(beta-N-acetylglucosaminyl)-L-asparaginase [K01444; EC 3.5.1.26]
GLB1 (126948055): beta-galactosidase [K12309; EC 3.2.1.23]
MAN2B1 (126942483): lysosomal alpha-mannosidase [K12311; EC 3.2.1.24]
MAN2B2 (126955482): epididymis-specific alpha-mannosidase [K12312; EC 3.2.1.24]
NEU2 (126932573): sialidase-2/3/4 [K12357; EC 3.2.1.18]
NEU4 (126932788): sialidase-2/3/4 [K12357; EC 3.2.1.18]
NEU3 (126935050): sialidase-2/3/4 [K12357; EC 3.2.1.18]
HEXB (126956513): hexosaminidase [K12373; EC 3.2.1.52]
HEXA (126958148): hexosaminidase [K12373; EC 3.2.1.52]
HEXD (126938925): hexosaminidase [K14459; EC 3.2.1.52]
GBA2 (126938032): non-lysosomal glucosylceramidase [K17108; EC 3.2.1.45]
